Organism: Homo sapiens
Evidence: text mining, prediction, high-throughput screens or automatic expansion of pathway diagrams; not curated as such by hand

Text-mined or predicted regulation:
- Transcription factors without a cited paper, each regulates transcription of [this gene product]: CEBPA, CTCF, E2F1, EGR1, ESR1, PRDM14, VDR [PAZAR, DoRothEA confidence D]; ZNF750 [ReMap, DoRothEA confidence D]

Target: MARCO
Identifier: Q9UEW3
Protein name: Macrophage receptor MARCO